Pyridoxal 5'-phosphate salvage in Anopheles culicifacies

Class: Cofactor metabolism. Proteins placed by automatic annotation (unreviewed entries).

Sub-pathway: pyridoxal 5'-phosphate from pyridoxal
Step 1 of 1: pyridoxal kinase (EC 2.7.1.35). Genes: ACUA017147 (A0A182MFN9)
  pyridoxal + ATP = pyridoxal 5'-phosphate + ADP + H(+) [RHEA:10224]
  pyridoxamine + ATP = pyridoxamine 5'-phosphate + ADP + H(+) [RHEA:25104]
  pyridoxine + ATP = pyridoxine 5'-phosphate + ADP + H(+) [RHEA:25108]

Not placed at a step:
Other members. Genes: ACUA011570 (A0A182M7R6)
